Pathway: Terpenoid backbone biosynthesis - Bisgaardia hudsonensis
KEGG pathway bhud00900
Organism: Bisgaardia hudsonensis (Prokaryotes > Bacteria > other Gammaproteobacteria > Bisgaardia)
Genes are placed on KEGG's reference pathway by orthology. The organism may not use every step.
Class: Metabolism > Metabolism of terpenoids and polyketides

C5 isoprenoid biosynthesis, non-mevalonate pathway (module M00096, partly present)
1) D-Glyceraldehyde 3-phosphate + Pyruvate <=> 1-Deoxy-D-xylulose 5-phosphate. Pyruvate + D-Glyceraldehyde 3-phosphate <=> 1-Deoxy-D-xylulose 5-phosphate + CO2 (R05636, EC 2.2.1.7). Catalysed by 1-deoxy-D-xylulose-5-phosphate synthase: A6A11_05130.
2) 1-Deoxy-D-xylulose 5-phosphate => 2-C-Methyl-D-erythritol 4-phosphate. 2-C-Methyl-D-erythritol 4-phosphate + NADP+ <=> 1-Deoxy-D-xylulose 5-phosphate + NADPH + H+ (R05688, EC 1.1.1.267). Catalysed by 1-deoxy-D-xylulose-5-phosphate reductoisomerase: A6A11_03535.
3) 2-C-Methyl-D-erythritol 4-phosphate => 4-(Cytidine 5'-diphospho)-2-C-methyl-D-erythritol. 2-C-Methyl-D-erythritol 4-phosphate + CTP <=> 4-(Cytidine 5'-diphospho)-2-C-methyl-D-erythritol + Diphosphate (R05633, EC 2.7.7.60). Catalysed by 2-C-methyl-D-erythritol 4-phosphate cytidylyltransferase: A6A11_01640.
4) 4-(Cytidine 5'-diphospho)-2-C-methyl-D-erythritol => 2-Phospho-4-(cytidine 5'-diphospho)-2-C-methyl-D-erythritol. 4-(Cytidine 5'-diphospho)-2-C-methyl-D-erythritol + ATP <=> 2-Phospho-4-(cytidine 5'-diphospho)-2-C-methyl-D-erythritol + ADP (R05634, EC 2.7.1.148). Catalysed by 4-diphosphocytidyl-2-C-methyl-D-erythritol kinase: A6A11_04605.
5) 2-Phospho-4-(cytidine 5'-diphospho)-2-C-methyl-D-erythritol => 2-C-Methyl-D-erythritol 2,4-cyclodiphosphate. 2-Phospho-4-(cytidine 5'-diphospho)-2-C-methyl-D-erythritol <=> 2-C-Methyl-D-erythritol 2,4-cyclodiphosphate + CMP (R05637, EC 4.6.1.12). Catalysed by 2-C-methyl-D-erythritol 2,4-cyclodiphosphate synthase: A6A11_01630.
6) 2-C-Methyl-D-erythritol 2,4-cyclodiphosphate => 1-Hydroxy-2-methyl-2-butenyl 4-diphosphate. 2-C-Methyl-D-erythritol 2,4-cyclodiphosphate + 2 Reduced ferredoxin <=> 1-Hydroxy-2-methyl-2-butenyl 4-diphosphate + H2O + 2 Oxidized ferredoxin (R08689, EC 1.17.7.1). Catalysed by (E)-4-hydroxy-3-methylbut-2-enyl-diphosphate synthase: A6A11_03020. Alternatively: 1-Hydroxy-2-methyl-2-butenyl 4-diphosphate + H2O + Oxidized flavodoxin <=> 2-C-Methyl-D-erythritol 2,4-cyclodiphosphate + Reduced flavodoxin (R10859, EC 1.17.7.3). Catalysed by (E)-4-hydroxy-3-methylbut-2-enyl-diphosphate synthase: A6A11_03020.
7) 1-Hydroxy-2-methyl-2-butenyl 4-diphosphate => Isopentenyl diphosphate. 1-Hydroxy-2-methyl-2-butenyl 4-diphosphate + 2 Reduced ferredoxin + 2 H+ <=> Isopentenyl diphosphate + 2 Oxidized ferredoxin + H2O (R05884, EC 1.17.7.4). Catalysed by 4-hydroxy-3-methylbut-2-en-1-yl diphosphate reductase: A6A11_01050.
8) Isopentenyl diphosphate <=> Dimethylallyl diphosphate. Reaction R01123. No gene is listed for this step.

C10-C20 isoprenoid biosynthesis, bacteria (module M00364, partly present)
1) Dimethylallyl diphosphate + Isopentenyl diphosphate => Geranyl diphosphate. Dimethylallyl diphosphate + Isopentenyl diphosphate <=> Diphosphate + Geranyl diphosphate (R01658, EC 2.5.1.1). Catalysed by farnesyl diphosphate synthase: A6A11_05135.
2) Geranyl diphosphate + Isopentenyl diphosphate => trans,trans-Farnesyl diphosphate. Geranyl diphosphate + Isopentenyl diphosphate <=> Diphosphate + trans,trans-Farnesyl diphosphate (R02003, EC 2.5.1.10). Catalysed by farnesyl diphosphate synthase: A6A11_05135.
3) trans,trans-Farnesyl diphosphate + Isopentenyl diphosphate => Geranylgeranyl diphosphate. Reaction R02061. No gene is listed for this step.

Further reactions
* trans-Anhydromevalonate 5-phosphate => Isopentenyl phosphate. trans-Anhydromevalonate 5-phosphate <=> Isopentenyl phosphate + CO2 (R12895, EC 4.1.1.126). Catalysed by flavin prenyltransferase: A6A11_05815.
* 1-Hydroxy-2-methyl-2-butenyl 4-diphosphate => Dimethylallyl diphosphate. Dimethylallyl diphosphate + 2 Oxidized ferredoxin + H2O <=> 1-Hydroxy-2-methyl-2-butenyl 4-diphosphate + 2 Reduced ferredoxin + 2 H+ (R08210, EC 1.17.7.4). Catalysed by 4-hydroxy-3-methylbut-2-en-1-yl diphosphate reductase: A6A11_01050.
* trans,trans-Farnesyl diphosphate => di-trans,poly-cis-Undecaprenyl diphosphate. trans,trans-Farnesyl diphosphate + 8 Isopentenyl diphosphate <=> di-trans,poly-cis-Undecaprenyl diphosphate + 8 Diphosphate (R06447, EC 2.5.1.31). Catalysed by undecaprenyl diphosphate synthase: A6A11_02920.
* trans,trans-Farnesyl diphosphate => all-trans-Octaprenyl diphosphate. trans,trans-Farnesyl diphosphate + 5 Isopentenyl diphosphate <=> all-trans-Octaprenyl diphosphate + 5 Diphosphate (R09248, EC 2.5.1.90). Catalysed by octaprenyl-diphosphate synthase: A6A11_07905.
